Organism: Actinoplanes philippinensis. Proteins placed by automatic annotation (unreviewed entries).

Sub-pathway: L-glutamate 5-semialdehyde from L-glutamate
Step 1 of 2: glutamate 5-kinase (EC 2.7.2.11). Genes: proB (SAMN05421541_110395, A0A1I2IRI9)
  L-glutamate + ATP = L-glutamyl 5-phosphate + ADP [RHEA:14877]
Step 2 of 2: glutamate-5-semialdehyde dehydrogenase (EC 1.2.1.41). Genes: proA (SAMN05421541_110396, A0A1I2IWJ2)
  L-glutamate 5-semialdehyde + phosphate + NADP(+) = L-glutamyl 5-phosphate + NADPH + H(+) [RHEA:19541]

Sub-pathway: L-proline from L-glutamate 5-semialdehyde
Step 1 of 1: pyrroline-5-carboxylate reductase (EC 1.5.1.2). Genes: proC (SAMN05421541_102455, A0A1I2BPN7)
  L-proline + NAD(+) = (S)-1-pyrroline-5-carboxylate + NADH + 2 H(+) [RHEA:14105]
  L-proline + NADP(+) = (S)-1-pyrroline-5-carboxylate + NADPH + 2 H(+) [RHEA:14109]

Not placed at a step:
Other members. Genes: SAMN05421541_111173 (A0A1I2J5X4)

Pathway: L-proline biosynthesis (amino-acid biosynthesis) in Actinoplanes philippinensis.
